Organism: Phyllostachys edulis
Source: MapMan bin assignment (PLAZA 5.0)

Genes assigned to this bin (4):
PH02Gene02861, PH02Gene12280, PH02Gene37117, PH02Gene42312

MapMan bin: Cytoskeleton organisation > actin and tubulin folding > CCT chaperonin folding complex > subunit epsilon (CCT5)
Identifier: 20.3.1.5
Parent bin: Cytoskeleton organisation > actin and tubulin folding > CCT chaperonin folding complex
